UDP-N-acetyl-alpha-D-glucosamine biosynthesis in Campylobacter geochelonis

Class: Nucleotide-sugar biosynthesis. Proteins placed by automatic annotation (unreviewed entries).

Sub-pathway: UDP-N-acetyl-alpha-D-glucosamine from N-acetyl-alpha-D-glucosamine 1-phosphate
Step 1 of 1: UDP-N-acetylglucosamine diphosphorylase (EC 2.7.7.23); glucosamine-1-phosphate N-acetyltransferase (EC 2.3.1.157). Genes: glmU (ERS672216_01594, A0A128EKC0)
  N-acetyl-alpha-D-glucosamine 1-phosphate + UTP + H(+) = UDP-N-acetyl-alpha-D-glucosamine + diphosphate [RHEA:13509]
  alpha-D-glucosamine 1-phosphate + acetyl-CoA = N-acetyl-alpha-D-glucosamine 1-phosphate + CoA + H(+) [RHEA:13725]
